N-acetylneuraminate degradation in Chordeiles acutipennis

Class: Amino-sugar metabolism. Proteins placed by automatic annotation (unreviewed entries).

Sub-pathway: D-fructose 6-phosphate from N-acetylneuraminate
Step 4 of 5: N-acetylglucosamine-6-phosphate deacetylase (EC 3.5.1.25). Genes: Amdhd2 (CHOACU_R09533, A0A7L0U8M5)
  N-acetyl-D-glucosamine 6-phosphate + H2O = D-glucosamine 6-phosphate + acetate [RHEA:22936]
